L-phenylalanine biosynthesis in Eubacterium maltosivorans

Class: Amino-acid biosynthesis. Proteins placed by automatic annotation (unreviewed entries).

Sub-pathway: phenylpyruvate from prephenate
Step 1 of 1: prephenate dehydratase (EC 4.2.1.51). Genes: CPZ25_015350 (A0A4P9CCP3)
  prephenate + H(+) = 3-phenylpyruvate + CO2 + H2O [RHEA:21648]
